Gut microbiome atlas model msp_1867: Drug metabolism - other enzymes
Organism: unclassified Anaeroplasmataceae (metagenomic species pangenome msp_1867)
8 reactions.
The model file names no subsystems; reactions are grouped by the subsystem or pathway that their identifiers have in BiGG, VMH, KEGG or MetaCyc, so a group may be only a fragment of its pathway.

1. 5'-deoxy-5-fluorocytidine aminohydrolase, EC 3.5.4.5
   NH3 + Doxifluridine -> H2O + H+ + 5'-Deoxy-5-fluorocytidine  (cytosol)

2. ATP:5-fluorouridine 5'-phosphotransferase, EC 2.7.1.48
   ATP + 5-Fluorouridine <-> ADP + 5-Fluorouridine monophosphate  (cytosol)

3. ATP:5-fluorodeoxyuridine 5'-phosphotransferase, EC 2.7.1.21
   ATP + Floxuridine -> ADP + 5-Fluorodeoxyuridine monophosphate  (cytosol)

4. 6-thioinosine 5'-monophosphate:diphosphate, EC 2.4.2.8
   PRPP + Mercaptopurine <-> PPi + 6-Thioinosine 5'-monophosphate  (cytosol)

5. 6-thioinosine 5'-monophosphate:NAD+ oxidoreductase, EC 1.1.1.205
   H2O + NAD + 6-Thioinosine 5'-monophosphate <-> NADH + H+ + 6-Thioxanthine 5'-monophosphate  (cytosol)

6. 6-methylthiopurine 5'-monophosphate ribonucleotide:diphosphate, EC 2.4.2.8
   PRPP + 6-Methylmercaptopurine -> PPi + 6-Methylthioinosine-5'-monophosphate  (cytosol)

7. 6-thioguanosine monophosphate:diphosphate, EC 2.4.2.8
   PRPP + Thioguanine <-> PPi + 6-Thioguanosine monophosphate  (cytosol)

8. SN38 glucuronide glucuronosohydrolase, EC 3.2.1.31
   H2O + SN-38G -> Glucuronate + SN-38  (cytosol)